# Photosynthesis > photophosphorylation > photosystem II > photosynthetic acclimation > regulatory phosphorylation > phosphatase (PBCP)

Organism: Vaccinium macrocarpon
Source: MapMan bin assignment (PLAZA 5.0)

Genes assigned to this bin (1):
- vmacro02924

Identifier: 1.1.1.5.1.4
Parent bin: Photosynthesis > photophosphorylation > photosystem II > photosynthetic acclimation > regulatory phosphorylation
